MapMan bin: RNA processing > organelle machinery > RNA modification > rRNA methylation
Species: Zostera marina
Database: MapMan bin assignment (PLAZA 5.0)
Identifier: 16.11.3.2
Parent bin: RNA processing > organelle machinery > RNA modification
Child terms with annotated genes: RNA processing > organelle machinery > RNA modification > rRNA methylation > rRNA methyltransferase (CMAL) (1)

RNA processing > organelle machinery > RNA modification > rRNA methylation > rRNA methyltransferase (CMAL) (1):
Zosma03g06820
